Path2Models BMID000000140497: Benzoate degradation
Organism: Krokinobacter sp. (strain 4H-3-7-5)
11 reactions and 15 genes.
The model assigns no subsystems; reactions are grouped by the KEGG pathway of their KEGG reaction, so a group may be only a fragment of its pathway. Arrows are two-way because the pipeline did not curate directions.

reaction | equation | compartment | EC | gene rule | PMID
Acetyl-CoA:acetyl-CoA C-acetyltransferase | CoA + acetoacetyl-CoA(4-) <-> 2 acetyl-CoA(4-) | intracellular | 2.3.1.16, 2.3.1.9 | Krodi_2740 | -
Succinyl-CoA:acetyl-CoA C-acyltransferase | CoA + 3-oxoadipyl-CoA(5-) <-> acetyl-CoA(4-) + succinyl-CoA(5-) | intracellular | 2.3.1.-, 2.3.1.16, 2.3.1.174 | Krodi_2827 | -
acetaldehyde:NAD+ oxidoreductase (CoA-acetylating) | H(+) + NADH(2-) + acetyl-CoA(4-) <-> CoA + acetaldehyde + NAD(+) | intracellular | 1.2.1.10 | MetaCyc_GHAF_340_MONOMER or MetaCyc_GHAF_898_MONOMER or MetaCyc_GHAF_1294_MONOMER or MetaCyc_GHAF_1947_MONOMER or MetaCyc_GHAF_2535_MONOMER or MetaCyc_GHAF_2717_MONOMER | -
2-Hydroxymuconate semialdehyde:NAD+ 6-oxidoreductase | 2-Hydroxymuconate semialdehyde + H2O + NAD(+) <-> H(+) + NADH(2-) + (3E)-2-oxohex-3-enedioate | intracellular | 1.2.1.-, 1.2.1.32, 1.2.1.85 | Krodi_1916 or MetaCyc_GHAF_1947_MONOMER | -
4-Oxalocrotonate carboxy-lyase | H(+) + (3E)-2-oxohex-3-enedioate <-> CO(2) + 2-Hydroxy-2,4-pentadienoate | intracellular | 4.1.1.77 | - | -
4-Carboxymuconolactone carboxy-lyase | H(+) + 2-(carboxylatomethyl)-5-oxo-2,5-dihydro-2-furoate(2-) <-> CO(2) + 5-oxo-4,5-dihydro-2-furylacetate | intracellular | 4.1.1.44 | MetaCyc_GHAF_1097_MONOMER | -
4-carboxymethylbut-3-en-4-olide enol-lactonohydrolase | H2O + 5-oxo-4,5-dihydro-2-furylacetate <-> H(+) + 3-oxoadipate | intracellular | 3.1.1.24 | - | -
(S)-3-Hydroxybutanoyl-CoA:NADP+ oxidoreductase | H(+) + acetoacetyl-CoA(4-) + NADPH <-> (S)-3-hydroxybutanoyl-CoA(4-) + NADP(+) | intracellular | 1.1.1.157, 1.1.1.35 | Krodi_0409 or Krodi_2825 | -
(S)-3-Hydroxybutanoyl-CoA hydro-lyase | H2O + crotonoyl-CoA(4-) <-> (S)-3-hydroxybutanoyl-CoA(4-) | intracellular | 4.2.1.-, 4.2.1.116, 4.2.1.17, 4.2.1.55 | Krodi_1037 or MetaCyc_GHAF_1052_MONOMER or MetaCyc_GHAF_1636_MONOMER | -
2-Carboxy-2,5-dihydro-5-oxofuran-2-acetate lyase (decyclizing) | H(+) + 3-carboxy-cis,cis-muconate(3-) <-> 2-(carboxylatomethyl)-5-oxo-2,5-dihydro-2-furoate(2-) | intracellular | 5.5.1.2 | - | -
Protocatechuate:oxygen 3,4-oxidoreductase (decyclizing) | 2 H(+) + 3-carboxy-cis,cis-muconate(3-) <-> 3,4-dihydroxybenzoate + dioxygen | intracellular | 1.13.11.3 | - | -

Genes: Krodi_2740, Krodi_0409, Krodi_2825, Krodi_2827, Krodi_1916, MetaCyc_GHAF_1947_MONOMER, Krodi_1037, MetaCyc_GHAF_1052_MONOMER, MetaCyc_GHAF_1636_MONOMER, MetaCyc_GHAF_1097_MONOMER, MetaCyc_GHAF_340_MONOMER, MetaCyc_GHAF_898_MONOMER, MetaCyc_GHAF_1294_MONOMER, MetaCyc_GHAF_2535_MONOMER, MetaCyc_GHAF_2717_MONOMER